Organism: Coffea canephora
Source: MapMan bin assignment (PLAZA 5.0)

Genes assigned to this bin (2):
- Cc07_g06500
- Cc10_g05270

MapMan bin: Chromatin organisation > post-translational histone modification > histone deacetylation > HD1 histone deacetylase family > class-I histone deacetylase activities > HDA9-PWR deacetylation complex > component HOS15
Identifier: 12.3.2.1.1.1.3
Parent bin: Chromatin organisation > post-translational histone modification > histone deacetylation > HD1 histone deacetylase family > class-I histone deacetylase activities > HDA9-PWR deacetylation complex
